One subsystem of EMBL GEMs Acidocella aminolytica 101 DSM 11237, a genome-scale metabolic model of Acidocella aminolytica 101 DSM 11237: 34 reactions and 17 genes.
The model file names no subsystems; reactions are grouped by the subsystem or pathway that their identifiers have in BiGG, VMH, KEGG or MetaCyc, so a group may be only a fragment of its pathway.

1. 3-deoxy -D-manno-octulosonic -acid 8-phosphate synthase, EC 2.5.1.55
   D-Arabinose 5-phosphate + H2O + Phosphoenolpyruvate → 3-Deoxy-D-manno-octulosonate 8-phosphate + Phosphate  (cytosol)
   Genes: WP_073211155.1

2. 3-deoxy-manno-octulosonate-8-phosphatase, EC 3.1.3.45
   H2O + 3-Deoxy-D-manno-octulosonate 8-phosphate → 3-Deoxy-D-manno-2-octulosonate + Phosphate  (cytosol)

3. 3-deoxy-manno-octulosonate cytidylyltransferase, EC 2.7.7.38
   CTP + 3-Deoxy-D-manno-2-octulosonate → CMP-3-deoxy-D-manno-octulosonate + Diphosphate  (cytosol)
   Genes: WP_048878352.1

4. 3-deoxy-D-manno-octulosonic acid transferase, EC 2.4.99.12
   CMP-3-deoxy-D-manno-octulosonate + 2,3,2'3'-Tetrakis(beta-hydroxymyristoyl)-D-glucosaminyl-1,6-beta-D-glucosamine 1,4'-bisphosphate → CMP + H+ + KDO-lipid IV(A)  (cytosol)
   Genes: WP_073211245.1

5. 3-deoxy-D-manno-octulosonic acid transferase, EC 2.4.99.13
   CMP-3-deoxy-D-manno-octulosonate + KDO-lipid IV(A) → CMP + H+ + KDO(2)-lipid IV(A)  (cytosol)
   Genes: WP_073211245.1

6. Endotoxin Synthesis (lauroyl transferase), EC 2.3.1.241
   Dodecanoyl-ACP (n-C12:0ACP) + KDO(2)-lipid IV(A) → Acyl carrier protein + KDO(2)-lipid IV(A) with laurate  (cytosol)

7. UDP-N-acetylglucosamine acyltransferase, EC 2.3.1.129
   (R)-3-Hydroxytetradecanoyl-[acyl-carrier protein] + UDP-N-acetyl-D-glucosamine ⇌ Acyl carrier protein + UDP-3-O-(3-hydroxytetradecanoyl)-N-acetylglucosamine  (cytosol)
   Genes: WP_048877445.1 or (WP_008494968.1 and WP_048877445.1)

8. UDP-3-O-acetylglucosamine deacetylase, EC 3.5.1.108
   H2O + UDP-3-O-(3-hydroxytetradecanoyl)-N-acetylglucosamine → Acetate + UDP-3-O-(3-hydroxytetradecanoyl)-D-glucosamine  (cytosol)
   Genes: WP_082075578.1

9. UDP-3-O-(3-hydroxymyristoyl)glucosamine acyltransferase, EC 2.3.1.191
   (R)-3-Hydroxytetradecanoyl-[acyl-carrier protein] + UDP-3-O-(3-hydroxytetradecanoyl)-D-glucosamine → Acyl carrier protein + H+ + UDP-2,3-bis(3-hydroxytetradecanoyl)glucosamine  (cytosol)
   Genes: WP_048877422.1

10. Lipid A disaccaride synthase, EC 2.4.1.182
   2,3-Bis(3-hydroxytetradecanoyl)-beta-D-glucosaminyl 1-phosphate + UDP-2,3-bis(3-hydroxytetradecanoyl)glucosamine → H+ + Lipid A Disaccharide + UDP  (cytosol)
   Genes: WP_048880093.1

11. Tetraacyldisaccharide 4'kinase, EC 2.7.1.130
   ATP + Lipid A Disaccharide → ADP + H+ + 2,3,2'3'-Tetrakis(beta-hydroxymyristoyl)-D-glucosaminyl-1,6-beta-D-glucosamine 1,4'-bisphosphate  (cytosol)
   Genes: WP_048880151.1

12. UDP-sugar hydrolase, EC 3.6.1.54
   H2O + UDP-2,3-bis(3-hydroxytetradecanoyl)glucosamine → 2 H+ + 2,3-Bis(3-hydroxytetradecanoyl)-beta-D-glucosaminyl 1-phosphate + UMP  (cytosol)
   Genes: WP_048879647.1

13. Endotoxin Synthesis (myristoyl transferase), EC 2.3.1.243
   KDO(2)-lipid IV(A) with laurate + Myristoyl-ACP (n-C14:0ACP) → Acyl carrier protein + KDO(2)-lipid (A)  (cytosol)

14. Heptosyltransferase I (LPS core synthesis), EC 2.4
   ADP-L-glycero-D-manno-heptose + KDO(2)-lipid (A) → ADP + H+ + Heptosyl-kdo2-lipidA  (cytosol)

15. Heptosyltransferase II (LPS core synthesis), EC 2
   ADP-L-glycero-D-manno-heptose + Heptosyl-kdo2-lipidA → ADP + H+ + Heptosyl-heptosyl-kdo2-lipidA  (cytosol)
   Genes: WP_048878880.1

16. LPS heptose kinase I (LPS core synthesis)
   ATP + Heptosyl-heptosyl-kdo2-lipidA → ADP + H+ + Phospho-heptosyl-heptosyl-kdo2-lipidA  (cytosol)

17. Heptosyltransferase III (LPS core synthesis)
   ADP-L-glycero-D-manno-heptose + Phospho-heptosyl-heptosyl-kdo2-lipidA → ADP + H+ + Heptosyl-phospho-heptosyl-heptosyl-kdo2-lipidA  (cytosol)

18. LPS heptose kinase II (LPS core synthesis)
   ATP + Heptosyl-phospho-heptosyl-heptosyl-kdo2-lipidA → ADP + H+ + Phospho-heptosyl-phospho-heptosyl-heptosyl-kdo2-lipidA  (cytosol)

19. 3-deoxy-D-manno-octulosonic acid transferase III (LPS core biosynthesis)
   CMP-3-deoxy-D-manno-octulosonate + Phospho-heptosyl-phospho-heptosyl-heptosyl-kdo2-lipidA → CMP + H+ + Kdo-phospho-heptosyl-phospho-heptosyl-heptosyl-kdo2-lipidA  (cytosol)

20. Rhamnosyltransferase I (LPS core biosynthesis)
   DTDP-L-rhamnose + Kdo-phospho-heptosyl-phospho-heptosyl-heptosyl-kdo2-lipidA → DTDP + H+ + Inner core oligosaccharide lipid A (E coli)  (cytosol)

21. Glucosyltransferase I (LPS core synthesis)
   Inner core oligosaccharide lipid A (E coli) + UDPglucose → Glucosyl-inner core oligosaccharide lipid A + H+ + UDP  (cytosol)

22. Galactosyltransferase I (LPS core synthesis)
   Glucosyl-inner core oligosaccharide lipid A + UDPglucose → Galactosyl-glucosyl-inner core oligosaccharide lipid A + H+ + UDP  (cytosol)

23. Glucosyltransferase II (LPS core synthesis)
   Galactosyl-glucosyl-inner core oligosaccharide lipid A + UDPglucose → Glucosyl-galactosyl-glucosyl-inner core oligosaccharide lipid A + H+ + UDP  (cytosol)

24. Glucosyltransferase III (LPS core synthesis)
   Glucosyl-galactosyl-glucosyl-inner core oligosaccharide lipid A + UDPglucose → Glucosyl-glucosyl-galactosyl-glucosyl-inner core oligosaccharide lipid A + H+ + UDP  (cytosol)
   Genes: WP_048877623.1

25. Heptosyltransferase IV (LPS core synthesis), EC 2.4.1.56
   ADP-L-glycero-D-manno-heptose + Glucosyl-glucosyl-galactosyl-glucosyl-inner core oligosaccharide lipid A → ADP + Core oligosaccharide lipid A + H+  (cytosol)

26. Core oligosaccharide lipid A transport via ABC system (periplasm)
   ATP [cytosol] + Core oligosaccharide lipid A [cytosol] + H2O [cytosol] → ADP [cytosol] + H+ [cytosol] + Phosphate [cytosol] + Core oligosaccharide lipid A [periplasm]
   Genes: WP_048877852.1 or WP_073211467.1

27. Core oligosaccharide lipid A transport via vector (periplasm to extracellular)
   Core oligosaccharide lipid A [periplasm] → Core oligosaccharide lipid A [extracellular space]

28. Lipid A transport via ABC system (periplasm)
   ATP [cytosol] + H2O [cytosol] + KDO(2)-lipid (A) [cytosol] → ADP [cytosol] + H+ [cytosol] + Phosphate [cytosol] + KDO(2)-lipid (A) [periplasm]
   Genes: WP_048877852.1

29. Lipid A transport via vector (periplasm to extracellular)
   KDO(2)-lipid (A) [periplasm] → KDO(2)-lipid (A) [extracellular space]

30. Sedoheptulose 7-phosphate isomerase, EC 5.3.1.28
   Sedoheptulose 7-phosphate → D-Glycero-D-manno-heptose 7-phosphate  (cytosol)
   Genes: WP_048879766.1

31. D-glycero-D-manno-heptose 7-phosphate kinase
   ATP + D-Glycero-D-manno-heptose 7-phosphate → ADP + D-Glycero-D-manno-heptose 1,7-bisphosphate + H+  (cytosol)
   Genes: WP_048879393.1

32. D-glycero-D-manno-heptose 1,7-bisphosphate phosphatase
   D-Glycero-D-manno-heptose 1,7-bisphosphate + H2O → D-Glycero-D-manno-heptose 1-phosphate + Phosphate  (cytosol)

33. D-glycero-D-manno-hepose 1-phosphate adenyltransferase, EC 2.7.7.70
   ATP + D-Glycero-D-manno-heptose 1-phosphate + H+ → ADP-D-glycero-D-manno-heptose + Diphosphate  (cytosol)
   Genes: WP_048879393.1

34. ADP-D-glycero-D-manno-heptose epimerase, EC 5.1.3.20
   ADP-D-glycero-D-manno-heptose → ADP-L-glycero-D-manno-heptose  (cytosol)
   Genes: WP_048877732.1

Genes: WP_048877732.1, WP_048877852.1, WP_073211467.1, WP_048877623.1, WP_048879393.1, WP_048878880.1, WP_048878352.1, WP_073211155.1, WP_048880093.1, WP_073211245.1, WP_048879766.1, WP_048880151.1, WP_048877422.1, WP_048877445.1, WP_008494968.1, WP_082075578.1, WP_048879647.1

Subsystem: Lipopolysaccharide Biosynthesis / Recycling